Methanothrix harundinacea 6Ac

Carbohydrate-active enzymes of this genome, by CAZy family (locus or protein name [GenBank protein]).
Taxonomy ID: 1110509
Lineage: cellular organisms; Archaea; Methanobacteriati; Methanobacteriota; Stenosarchaea group; Methanomicrobia; Methanotrichales; Methanotrichaceae; Methanothrix; Methanothrix harundinacea
Glycoside Hydrolases (GH) in 3 proteins; GlycosylTransferases (GT) in 25 proteins; Auxiliary Activitys (AA) in 1 proteins

GH13
  Mhar_1650 [AET65010.1]
GH15
  Mhar_0510 [AET63892.1]
GH57
  Mhar_1984 [AET65340.1]
GT2
  Mhar_1093 [AET64461.1]
  Mhar_2010 [AET65366.1]
  Mhar_2018 [AET65374.1]
  Mhar_2063 [AET65419.1]
  Mhar_1053 (fragment) [AET64422.1]
  Mhar_1110 [AET64478.1]
  Mhar_2012 [AET65368.1]
  Mhar_2013 [AET65369.1]
GT3
  Mhar_1987 [AET65343.1]
GT4
  Mhar_1095 [AET64463.1]
  Mhar_1094 [AET64462.1]
  Mhar_1101 [AET64469.1]
  Mhar_1988 [AET65344.1]
  Mhar_1990 [AET65346.1]
  Mhar_2017 [AET65373.1]
  Mhar_2011 [AET65367.1]
GT4+GT4
  Mhar_1106 [AET64474.1]
GT35
  Mhar_1198 [AET64565.1]
  Mhar_1230 [AET64595.1]
  Mhar_0930 [AET64301.1]
  Mhar_2200 [AET65552.1]
GT66
  Mhar_1091 [AET64459.1]
  Mhar_0540 [AET63921.1]
  Mhar_1439 [AET64803.1]
  Mhar_1730 [AET65088.1]
AA18
  Mhar_1461 [AET64825.1]